Protoporphyrin-IX biosynthesis in Calidifontibacillus erzurumensis

Class: Porphyrin-containing compound metabolism. Proteins placed by automatic annotation (unreviewed entries).

Sub-pathway: 5-aminolevulinate from L-glutamyl-tRNA(Glu)
Step 1 of 2: glutamyl-tRNA reductase (EC 1.2.1.70). Genes: hemA (HR057_07330, A0A8J8KE92)
  (S)-4-amino-5-oxopentanoate + tRNA(Glu) + NADP(+) = L-glutamyl-tRNA(Glu) + NADPH + H(+) [RHEA:12344]
Step 2 of 2: glutamate-1-semialdehyde 2,1-aminomutase (EC 5.4.3.8). Genes: hemL (HR057_07355, A0A8J8GCU9)
  (S)-4-amino-5-oxopentanoate = 5-aminolevulinate [RHEA:14265]

Sub-pathway: coproporphyrinogen-III from 5-aminolevulinate
Step 1 of 4: porphobilinogen synthase (EC 4.2.1.24). Genes: hemB (HR057_07350, A0A8J8GDL1)
  2 5-aminolevulinate = porphobilinogen + 2 H2O + H(+) [RHEA:24064]
Step 3 of 4: uroporphyrinogen-III synthase (EC 4.2.1.75). Genes: HR057_07345 (A0A8J8GGX3)
  hydroxymethylbilane = uroporphyrinogen III + H2O [RHEA:18965]
Step 4 of 4: uroporphyrinogen decarboxylase (EC 4.1.1.37). Genes: hemE (HR057_09615, A0A8J8GGL7)
  uroporphyrinogen III + 4 H(+) = coproporphyrinogen III + 4 CO2 [RHEA:19865]
